Glutamate metabolism in Thermosinus carboxydivorans Nor1
Subsystem of EMBL GEMs Thermosinus carboxydivorans Nor1, a genome-scale metabolic model of Thermosinus carboxydivorans Nor1. It holds 4 reactions and 7 genes.
The model file names no subsystems; reactions are grouped by the subsystem or pathway that their identifiers have in BiGG, VMH, KEGG or MetaCyc, so a group may be only a fragment of its pathway.

reaction | equation | compartment | EC | gene rule | PMID
Glutaminase | L-Glutamine + H2O → L-Glutamate + Ammonium | periplasm | 6.3.5.5 | WP_007288523.1 | -
Glutamine synthetase | ATP + L-Glutamate + Ammonium → ADP + L-Glutamine + H+ + Phosphate | cytosol | 6.3.1.2 | WP_007290267.1 | -
Glutamate synthase (NADPH) | 2-Oxoglutarate + L-Glutamine + H+ + Nicotinamide adenine dinucleotide phosphate - reduced → 2 L-Glutamate + Nicotinamide adenine dinucleotide phosphate | cytosol | 1.4.1.13 | (WP_007290021.1 and WP_007290679.1) or (WP_007290021.1 and WP_083795439.1) | -
Glutamate dehydrogenase  NAD | L-Glutamate + H2O + Nicotinamide adenine dinucleotide → 2-Oxoglutarate + H+ + Nicotinamide adenine dinucleotide - reduced + Ammonium | cytosol | 1.4.1.4 | WP_007288053.1 or WP_007289961.1 | -